Organism: Utricularia gibba
Source: PlantRegMap
Method: promoter scan with the factor's binding motif, no further support

Genes with the motif in their promoter (664):
Scf01064.g23550, Scf00328.g15574, Scf00396.g16934, Scf00361.g16282, Scf00093.g8106, Scf00718.g21107, Scf00417.g17312, Scf00639.g20341, Scf00416.g17304, Scf01682.g25228, Scf00057.g5992, Scf00180.g11676, Scf00414.g17260, Scf00726.g21192, Scf00035.g4283, Scf02218.g25717, Scf00413.g17239, ctg49795.g28285, Scf00182.g11742, ctg11615.g26754, Scf00113.g9115, Scf00261.g14058, Scf00141.g10316, Scf00700.g20937, Scf01546.g25034,
Scf00393.g16860, Scf00545.g19288, Scf00482.g18385, Scf00586.g19794, Scf01507.g24960, Scf01244.g24286, Scf02934.g26069, Scf00520.g18968, Scf00065.g6518, Scf00013.g2002, Scf00064.g6444, Scf00336.g15745, Scf00224.g13102, ctg30134.g27776, Scf00090.g7933, Scf00611.g20076, Scf00154.g10779, Scf00314.g15300, Scf00990.g23154, Scf00026.g3408, Scf00011.g1813, Scf00337.g15757, Scf00918.g22716, Scf00002.g411, Scf00459.g18052,
Scf00103.g8635, Scf00048.g5302, Scf00191.g12014, Scf00066.g6580, Scf00850.g22250, ctg10825.g26681, Scf00630.g20261, Scf04757.g26554, Scf00959.g22971, Scf00043.g4952, Scf00328.g15572, Scf00004.g823, Scf00489.g18532, Scf00013.g2052, Scf00001.g45, Scf00295.g14886, Scf00471.g18215, Scf00016.g2338, Scf00896.g22570, Scf03170.g26141, Scf00143.g10391, Scf00201.g12360, Scf00904.g22621, Scf00244.g13621, Scf00035.g4284,
Scf00017.g2452, Scf00211.g12688, Scf02304.g25775, Scf00322.g15448, Scf00743.g21347, Scf02481.g25879, Scf00662.g20589, Scf00220.g12992, Scf00207.g12563, Scf00170.g11426, Scf00056.g5869, Scf00033.g4048, Scf00509.g18796, Scf00483.g18411, Scf01459.g24856, Scf00044.g4981, Scf00251.g13802, Scf00029.g3731, Scf00052.g5613, Scf00051.g5547, Scf00814.g21977, Scf00146.g10486, ctg14955.g27044, Scf00027.g3518, Scf00488.g18500,
Scf00242.g13593, Scf00110.g8933, Scf00045.g5070, ctg22086.g27467, Scf00501.g18690, Scf00002.g410, Scf00054.g5778, Scf00010.g1668, Scf00065.g6519, Scf00455.g17976, Scf00491.g18556, Scf00015.g2269, Scf00329.g15591, Scf00225.g13108, Scf00824.g22039, Scf00845.g22205, ctg17735.g27218, Scf03455.g26221, Scf00474.g18260, Scf01221.g24214, Scf01465.g24877, Scf00667.g20640, Scf00882.g22466, Scf00004.g805, Scf00067.g6629,
Scf00770.g21604, Scf00052.g5619, Scf00462.g18092, Scf01930.g25496, Scf04528.g26485, Scf00008.g1360, Scf00160.g11037, Scf00024.g3198, Scf00064.g6477, Scf00088.g7804, Scf00024.g3204, Scf00581.g19735, Scf00080.g7326, Scf00314.g15278, Scf00004.g869, Scf00391.g16830, Scf00035.g4282, Scf01383.g24666, Scf01565.g25067, Scf00455.g17975, Scf01462.g24866, Scf00441.g17741, Scf00008.g1431, Scf00046.g5131, Scf01220.g24207,
Scf00086.g7720, Scf01340.g24565, Scf00728.g21207, Scf00019.g2651, Scf00020.g2841, Scf00089.g7892, Scf00364.g16322, Scf00059.g6126, Scf00213.g12764, Scf00048.g5332, Scf00366.g16348, Scf00042.g4841, Scf00374.g16506, Scf00673.g20699, Scf00342.g15871, Scf00090.g7943, Scf00317.g15358, Scf00914.g22687, Scf00071.g6829, Scf00009.g1484, Scf00436.g17648, Scf01451.g24839, Scf00069.g6735, Scf00491.g18561, Scf01369.g24638,
Scf01134.g23863, Scf00040.g4629, ctg57116.g28418, Scf00945.g22867, ctg16505.g27138, Scf00107.g8837, Scf01889.g25454, Scf00609.g20050, Scf00733.g21262, Scf00059.g6108, Scf00027.g3501, Scf00329.g15592, Scf00037.g4439, Scf00046.g5199, Scf00019.g2705, Scf00049.g5379, Scf02403.g25834, Scf00002.g460, Scf00577.g19697, Scf00433.g17597, Scf00098.g8342, Scf00097.g8295, Scf00060.g6179, Scf01117.g23790, Scf00036.g4287,
Scf00031.g3892, Scf00016.g2397, Scf00198.g12282, Scf00225.g13135, Scf00012.g1852, Scf00109.g8912, Scf00075.g7049, Scf00001.g46, Scf00378.g16588, Scf00032.g3981, Scf00646.g20417, Scf00422.g17397, Scf00013.g2051, Scf00078.g7210, Scf03455.g26222, Scf00684.g20775, Scf00001.g83, Scf00825.g22050, Scf02380.g25818, Scf00150.g10651, Scf00010.g1663, Scf00318.g15366, Scf00506.g18764, Scf00016.g2351, Scf04355.g26437,
Scf00050.g5492, Scf01728.g25282, Scf00028.g3571, Scf00203.g12429, Scf00277.g14469, Scf00078.g7211, Scf00150.g10648, Scf00058.g6068, Scf00069.g6745, Scf00065.g6497, Scf00015.g2197, Scf00975.g23057, Scf00089.g7881, Scf00982.g23102, Scf00001.g249, Scf00223.g13074, Scf00486.g18459, Scf00040.g4662, Scf00134.g10063, Scf00408.g17167, Scf02842.g26027, Scf00852.g22264, Scf00221.g13013, Scf00487.g18492, Scf00360.g16238,
Scf00352.g16077, Scf00225.g13126, Scf00431.g17557, Scf00529.g19058, Scf00198.g12283, Scf00055.g5838, Scf00095.g8187, Scf00990.g23153, Scf00959.g22970, Scf00339.g15799, Scf00116.g9251, Scf00004.g756, Scf00927.g22773, Scf00014.g2123, Scf00295.g14891, Scf00108.g8872, Scf00052.g5636, Scf00034.g4116, Scf00036.g4343, Scf00305.g15108, Scf00073.g6949, Scf00303.g15064, Scf00156.g10869, Scf00336.g15744, Scf00010.g1640,
Scf00005.g956, Scf00374.g16499, Scf00002.g560, Scf00304.g15104, Scf00944.g22861, Scf00718.g21105, Scf01259.g24326, Scf00219.g12969, Scf00150.g10653, Scf00003.g591, Scf00079.g7303, Scf01026.g23335, Scf00090.g7898, Scf01016.g23269, Scf01272.g24366, Scf00872.g22397, ctg16467.g27134, Scf00138.g10196, Scf00020.g2835, Scf00001.g253, Scf01248.g24293, Scf00731.g21243, Scf01041.g23422, Scf00572.g19616, Scf00401.g17036,
Scf00235.g13422, Scf01317.g24492, Scf00177.g11568, Scf00015.g2194, Scf01064.g23546, Scf00145.g10440, Scf00107.g8817, Scf00328.g15568, Scf00119.g9415, Scf00350.g16044, Scf00026.g3409, Scf00071.g6827, Scf00179.g11641, Scf00414.g17249, Scf00361.g16267, Scf00153.g10772, Scf00371.g16438, Scf00074.g6971, Scf00014.g2115, Scf00182.g11740, Scf00259.g14008, Scf00164.g11195, ctg12369.g26827, Scf01397.g24706, Scf00216.g12855,
Scf00714.g21066, Scf00393.g16859, Scf02002.g25560, Scf00148.g10583, Scf00406.g17122, Scf00004.g832, Scf02247.g25737, Scf00367.g16367, Scf00567.g19546, Scf00031.g3848, ctg12157.g26807, Scf00019.g2707, Scf00001.g256, Scf00332.g15664, Scf00283.g14621, Scf00223.g13070, Scf00076.g7097, Scf00032.g3983, Scf00450.g17893, Scf00761.g21513, Scf00158.g10952, Scf00107.g8797, Scf00107.g8836, Scf00030.g3777, Scf00208.g12620,
Scf02594.g25929, Scf01068.g23568, ctg12629.g26848, Scf00255.g13913, Scf00011.g1778, Scf00046.g5130, Scf00080.g7341, Scf00770.g21602, Scf00374.g16509, Scf00285.g14656, Scf02454.g25854, Scf00122.g9544, Scf00696.g20893, Scf00008.g1347, Scf00368.g16389, Scf00293.g14831, Scf00606.g20022, Scf00043.g4951, Scf00486.g18460, Scf00111.g8993, Scf00211.g12687, Scf00251.g13800, Scf00100.g8472, Scf00028.g3601, Scf00035.g4249,
Scf00481.g18356, Scf00355.g16160, Scf00102.g8564, Scf00149.g10591, Scf00098.g8371, Scf00083.g7547, Scf00354.g16129, Scf00167.g11287, Scf00034.g4107, Scf01272.g24367, Scf00564.g19499, Scf00157.g10934, Scf00456.g17990, Scf00565.g19519, Scf00332.g15665, Scf04212.g26398, Scf00245.g13661, Scf00747.g21385, Scf00619.g20132, Scf00446.g17833, Scf00002.g513, Scf00642.g20389, Scf00305.g15119, Scf00800.g21871, Scf00037.g4424,
Scf00866.g22354, Scf00701.g20946, Scf00002.g575, Scf00129.g9857, Scf00428.g17501, Scf00187.g11900, Scf00129.g9842, ctg17078.g27167, Scf00297.g14945, Scf00624.g20187, Scf00494.g18600, Scf00489.g18531, Scf00052.g5625, Scf00259.g13992, Scf00051.g5498, Scf00169.g11382, Scf00087.g7765, Scf00433.g17605, Scf00021.g2881, Scf00027.g3454, Scf00270.g14282, Scf00625.g20197, Scf00723.g21153, Scf00890.g22522, Scf00691.g20850,
Scf00001.g342, Scf00238.g13513, ctg51953.g28318, Scf00090.g7911, Scf00723.g21157, Scf00835.g22117, Scf00349.g16006, Scf00549.g19334, Scf00220.g12991, Scf03213.g26167, Scf00136.g10139, Scf00451.g17898, Scf00693.g20865, Scf00196.g12205, Scf00744.g21355, Scf00001.g188, Scf00025.g3256, Scf00173.g11481, Scf02230.g25725, Scf00008.g1382, Scf00059.g6109, Scf01040.g23417, Scf00191.g12015, Scf00062.g6304, Scf00006.g1070,
Scf00136.g10149, Scf00863.g22330, Scf00290.g14774, Scf00449.g17879, Scf00102.g8546, Scf00043.g4948, ctg18989.g27306, Scf00469.g18196, Scf00028.g3627, Scf00904.g22623, ctg16505.g27139, Scf00520.g18964, Scf00676.g20726, Scf00293.g14813, Scf00351.g16068, Scf00080.g7332, Scf00417.g17313, Scf00125.g9699, Scf00226.g13153, Scf00375.g16519, Scf00529.g19059, Scf00538.g19176, Scf01883.g25449, ctg10061.g26598, Scf00214.g12813,
Scf00399.g16985, Scf00640.g20355, Scf00009.g1570, Scf00403.g17065, Scf00004.g782, Scf00004.g902, Scf01412.g24745, Scf01223.g24223, Scf00110.g8959, Scf00785.g21736, Scf00023.g3142, Scf00093.g8107, Scf00455.g17972, Scf00028.g3620, Scf00028.g3590, Scf01035.g23386, Scf00828.g22073, Scf00945.g22868, Scf00578.g19706, Scf01067.g23562, Scf02249.g25739, Scf01069.g23571, Scf00178.g11637, Scf00793.g21808, Scf01110.g23758,
Scf01083.g23636, Scf00080.g7365, Scf00024.g3201, Scf00001.g124, Scf01947.g25512, Scf00114.g9168, Scf00060.g6163, Scf01127.g23835, Scf00051.g5529, Scf00487.g18478, Scf00040.g4647, Scf00265.g14137, Scf00229.g13245, Scf00192.g12066, Scf01788.g25350, Scf00002.g530, Scf00098.g8378, Scf00002.g405, Scf00247.g13716, Scf00493.g18572, ctg34471.g27923, Scf00428.g17494, Scf00024.g3235, Scf00107.g8816, Scf00390.g16806,
Scf00234.g13413, Scf00121.g9515, Scf00031.g3937, Scf00001.g175, Scf00953.g22923, Scf00116.g9250, Scf00357.g16175, Scf00196.g12206, Scf02628.g25946, Scf00630.g20260, Scf00070.g6779, ctg44775.g28184, Scf00050.g5441, Scf00487.g18477, Scf00204.g12476, Scf00465.g18124, Scf00143.g10385, Scf00037.g4425, Scf00506.g18766, Scf00179.g11670, Scf00052.g5604, Scf00226.g13143, Scf00707.g21013, Scf00029.g3732, Scf00352.g16090,
Scf00501.g18695, Scf00338.g15778, Scf00252.g13836, Scf00039.g4583, Scf00198.g12276, Scf00239.g13538, Scf00294.g14854, Scf00005.g1022, Scf00902.g22612, Scf00001.g341, Scf00465.g18122, Scf00995.g23169, Scf00824.g22041, Scf00646.g20420, Scf00189.g11945, Scf00092.g8038, Scf00014.g2065, Scf00909.g22653, Scf00698.g20925, ctg14824.g27032, Scf00307.g15174, Scf00801.g21881, Scf00642.g20384, Scf00065.g6517, Scf00754.g21449,
Scf00060.g6164, Scf02710.g25982, Scf01700.g25248, Scf00871.g22386, Scf00103.g8618, Scf00424.g17432, Scf01358.g24608, Scf00712.g21058, Scf00024.g3221, Scf00023.g3138, Scf00003.g598, Scf00140.g10261, Scf00033.g4034, Scf00190.g11988, Scf00027.g3469, Scf00107.g8815, Scf00357.g16189, Scf00019.g2724, Scf00003.g688, Scf00447.g17837, Scf00010.g1608, Scf00011.g1714, Scf00113.g9111, Scf00004.g829, Scf00085.g7665,
Scf00307.g15175, Scf00453.g17924, Scf01173.g24045, Scf00298.g14976, Scf00080.g7364, Scf00182.g11733, Scf00125.g9672, Scf00058.g6044, Scf00469.g18195, Scf00455.g17973, Scf00063.g6394, Scf00285.g14654, Scf00010.g1669, Scf00194.g12134, Scf01422.g24777, Scf00205.g12510, Scf00536.g19160, Scf00785.g21742, Scf00378.g16597, ctg59929.g28452, Scf00761.g21514, Scf00165.g11238, Scf00319.g15391, Scf00047.g5251, Scf00053.g5682,
Scf00113.g9112, Scf02190.g25708, Scf00314.g15279, Scf00648.g20439, Scf00879.g22439, Scf00004.g870, Scf00049.g5389, Scf00065.g6493, ctg35788.g27968, Scf00135.g10108, ctg17468.g27194, Scf00084.g7628, Scf00496.g18632, ctg10674.g26660, Scf00368.g16388, ctg24707.g27572, Scf00119.g9403, Scf00270.g14268, Scf00371.g16457, Scf00824.g22038, Scf00011.g1794, Scf00813.g21965, Scf00029.g3692, Scf00495.g18614, Scf00102.g8555,
Scf00029.g3744, Scf00123.g9610, Scf00112.g9073, Scf00008.g1346, Scf00075.g7047, ctg44579.g28179, Scf00199.g12324, Scf00606.g20021, Scf00895.g22556, Scf00217.g12909, Scf00434.g17619, Scf00724.g21170, Scf00064.g6430, Scf00006.g1077

Regulon: Scf00567.g19547 targets
